NOC2L: predicted functional interactions
Reactome functional interaction network. Organism: Homo sapiens.

NOC2L has a predicted functional interaction (classifier score) with BOP1 (0.90), EBNA1BP2 (0.94), EED (0.91), GTPBP4 (0.92), H1-2 (0.89), H1-4 (0.89), MACROH2A1 (0.89), MACROH2A2 (0.89), MRTO4 (0.95), NOP2 (0.92), PES1 (0.97), PTEN (0.88), RPF2 (0.92), RPL11 (0.89), RPL26L1 (0.89), RPS14 (0.89), RRP1B (0.92), RRS1 (0.91), SDAD1 (0.89), XPO1 (0.89).